Organism: Beta vulgaris
Source: MapMan bin assignment (PLAZA 5.0)

Genes assigned to this bin (1):
- EL10Ac4g09992

MapMan bin: Coenzyme metabolism > FMN/FAD biosynthesis > pyrimidine reductase (PyrR)
Identifier: 7.10.5
Parent bin: Coenzyme metabolism > FMN/FAD biosynthesis
